Tricarboxylic acid cycle in Nocardiopsis alborubida

Class: Carbohydrate metabolism. Proteins placed by automatic annotation (unreviewed entries).

Sub-pathway: (S)-malate from fumarate
Step 1 of 1: fumarate hydratase (EC 4.2.1.2). Genes: fumC (HGB44_19835, A0A7X6ME82)
  (S)-malate = fumarate + H2O [RHEA:12460]

Sub-pathway: isocitrate from oxaloacetate
Step 1 of 2: citrate synthase (unknown stereospecificity) (EC 2.3.3.16); citrate (Si)-synthase (EC 2.3.3.1). Genes: HGB44_00680 (A0A7X6M8Q4)
  oxaloacetate + acetyl-CoA + H2O = citrate + CoA + H(+) [RHEA:16845]
Step 2 of 2: aconitate hydratase (EC 4.2.1.3). Genes: acnA (HGB44_21245, A0A7X6MFT9), acnA (HGB44_16090, A0A7X6RRE5)
  citrate = D-threo-isocitrate [RHEA:10336]

Sub-pathway: succinyl-CoA from 2-oxoglutarate (dehydrogenase route)
Step 1 of 1: dihydrolipoyllysine-residue succinyltransferase (EC 2.3.1.61); oxoglutarate dehydrogenase (succinyl-transferring) (EC 1.2.4.2). Genes: HGB44_03920 (A0A7X6M8R9)
  N(6)-[(R)-dihydrolipoyl]-L-lysyl-[protein] + succinyl-CoA = N(6)-[(R)-S(8)-succinyldihydrolipoyl]-L-lysyl-[protein] + CoA [RHEA:15213]
  N(6)-[(R)-lipoyl]-L-lysyl-[protein] + 2-oxoglutarate + H(+) = N(6)-[(R)-S(8)-succinyldihydrolipoyl]-L-lysyl-[protein] + CO2 [RHEA:12188]

Sub-pathway: succinate from succinyl-CoA (ligase route)
Step 1 of 1: succinate--CoA ligase (ADP-forming) (EC 6.2.1.5); succinate--CoA ligase (GDP-forming) (EC 6.2.1.4). Genes: sucC (HGB44_31295, A0A7X6MK88), sucC (HGB44_02210, A0A7X6RN70)
  succinate + ATP + CoA = succinyl-CoA + ADP + phosphate [RHEA:17661]
  GTP + succinate + CoA = succinyl-CoA + GDP + phosphate [RHEA:22120]
